Organism: Marchantia polymorpha
Source: MapMan bin assignment (MapMan store resource 538)

Genes assigned to this bin (2):
- mapoly0013s0164
- mapoly0038s0108

MapMan bin: Solute transport > carrier-mediated transport > APC superfamily > AAAP family > amino acid transporter (ANT)
Identifier: 24.2.3.4.4
Parent bin: Solute transport > carrier-mediated transport > APC superfamily > AAAP family
